One subsystem of AGORA2 Bifidobacterium longum subsp infantis BT1, a genome-scale metabolic model of Bifidobacterium longum subsp infantis BT1, version 2.01: 7 reactions and 9 genes.

- L-alanine ⇌ D-alanine in the cytosol. Alanine Racemase (EC 5.1.1.1), encoded by Bifidobacterium_longum_subsp_infantis_BT1__.RAST.CDS.83.
- 2 D-alanine + ATP → ADP + D-Alanyl-D-alanine + proton + hydrogenphosphate in the cytosol. D-alanine--D-alanine ligase (EC 6.3.2.4), no gene assigned.
- L-aspartate + ATP + L-citrulline → AMP + N(omega)-(L-Arginino)succinate + proton + Diphosphate in the cytosol. Argininosuccinate Synthase (EC 6.3.4.5), encoded by Bifidobacterium_longum_subsp_infantis_BT1__.RAST.CDS.2291.
- N(omega)-(L-Arginino)succinate ⇌ L-arginine + Fumarate in the cytosol. Argininosuccinate Lyase (EC 4.3.2.1), encoded by Bifidobacterium_longum_subsp_infantis_BT1__.RAST.CDS.2290.
- L-aspartate + ATP + L-glutamine + Water → AMP + L-asparagine + L-glutamate + proton + Diphosphate in the cytosol. Asparagine Synthase (Glutamine-Hydrolysing) (EC 6.3.5.4), no gene assigned.
- 2-Oxoglutarate + L-aspartate ⇌ L-glutamate + Oxaloacetate in the cytosol. Aspartate Transaminase (EC 2.6.1.1), encoded by Bifidobacterium_longum_subsp_infantis_BT1__.RAST.CDS.414 or Bifidobacterium_longum_subsp_infantis_BT1__.RAST.CDS.2354 or Bifidobacterium_longum_subsp_infantis_BT1__.RAST.CDS.1966 or Bifidobacterium_longum_subsp_infantis_BT1__.RAST.CDS.1485 or Bifidobacterium_longum_subsp_infantis_BT1__.RAST.CDS.76.
- L-aspartate → Fumarate + Ammonium in the cytosol. L-aspartase (EC 4.3.1.1), encoded by Bifidobacterium_longum_subsp_infantis_BT1__.RAST.CDS.998.

Subsystem: Alanine and aspartate metabolism